Organism: Anoxybacillus ayderensis. Proteins placed by automatic annotation (unreviewed entries).

Member: glycerol-3-phosphate dehydrogenase [NAD(P)(+)] (EC 1.1.1.94); glycerol-3-phosphate dehydrogenase (NAD(+)) (EC 1.1.1.8). Genes: gpsA (JV16_01966, A0A0D0GYI4)
  sn-glycerol 3-phosphate + NAD(+) = dihydroxyacetone phosphate + NADH + H(+) [RHEA:11092]
  sn-glycerol 3-phosphate + NADP(+) = dihydroxyacetone phosphate + NADPH + H(+) [RHEA:11096]
Member: heptaprenylglyceryl phosphate synthase (EC 2.5.1.n9). Genes: pcrB (JV16_02741, A0A0D0HIS6)
  sn-glycerol 1-phosphate + all-trans-heptaprenyl diphosphate = 3-heptaprenyl-sn-glycero-1-phosphate + diphosphate [RHEA:33495]

Pathway: glycerophospholipid metabolism (membrane lipid metabolism) in Anoxybacillus ayderensis.
